Pathway: Pinene, camphor and geraniol degradation - Mycolicibacterium aurum
KEGG pathway mauu00907
Organism: Mycolicibacterium aurum (Prokaryotes > Bacteria > Actinomycetota > Mycolicibacterium)
Derived from the reference map by orthology, which does not show that the pathway is active here.
Class: Metabolism > Metabolism of terpenoids and polyketides

Reactions
3-Hydroxy-3-(4-methylpent-3-en-1-yl)glutaryl-CoA => 7-Methyl-3-oxo-6-octenoyl-CoA. 3-Hydroxy-3-(4-methylpent-3-en-1-yl)glutaryl-CoA <=> 7-Methyl-3-oxo-6-octenoyl-CoA + Acetate (R08090, EC 4.1.3.4). Catalysed by hydroxymethylglutaryl-CoA lyase: yngG (NCTC10437_01701).
7-Methyl-3-oxo-6-octenoyl-CoA => 5-Methylhex-4-enoyl-CoA. 7-Methyl-3-oxo-6-octenoyl-CoA + CoA <=> 5-Methylhex-4-enoyl-CoA + Acetyl-CoA (R08091, EC 2.3.1.16). Catalysed by acetyl-CoA acyltransferase: phbA (NCTC10437_01832), fadA_1 (NCTC10437_02458), fadA_2 (NCTC10437_03950), fadA_3 (NCTC10437_04320), pcaF_1 (NCTC10437_04420), fadA_5 (NCTC10437_05014), pcaF_2 (NCTC10437_05025).
(2E)-5-Methylhexa-2,4-dienoyl-CoA => 3-Hydroxy-5-methylhex-4-enoyl-CoA. (2E)-5-Methylhexa-2,4-dienoyl-CoA + H2O <=> 3-Hydroxy-5-methylhex-4-enoyl-CoA (R08093, EC 4.2.1.17). Catalysed by enoyl-CoA hydratase: NCTC10437_01941, echA8_10 (NCTC10437_02580), NCTC10437_03833, echA8_19 (NCTC10437_04408); 3-hydroxyacyl-CoA dehydrogenase / enoyl-CoA hydratase / 3-hydroxybutyryl-CoA epimerase: fadJ (NCTC10437_04791).
3-Hydroxy-5-methylhex-4-enoyl-CoA => 5-Methyl-3-oxo-4-hexenoyl-CoA. 3-Hydroxy-5-methylhex-4-enoyl-CoA + NAD+ <=> 5-Methyl-3-oxo-4-hexenoyl-CoA + NADH + H+ (R08094, EC 1.1.1.35). Catalysed by 3-hydroxyacyl-CoA dehydrogenase / enoyl-CoA hydratase / 3-hydroxybutyryl-CoA epimerase: fadJ.
5-Methyl-3-oxo-4-hexenoyl-CoA => 3-Methylcrotonyl-CoA. 5-Methyl-3-oxo-4-hexenoyl-CoA + CoA <=> 3-Methylcrotonyl-CoA + Acetyl-CoA (R08095, EC 2.3.1.16). Catalysed by acetyl-CoA acyltransferase: phbA, fadA_1, fadA_2, fadA_3, pcaF_1, fadA_5, pcaF_2.
cis-2-Methyl-5-isopropylhexa-2,5-dienoyl-CoA => 3-Hydroxy-2,6-dimethyl-5-methylene-heptanoyl-CoA. cis-2-Methyl-5-isopropylhexa-2,5-dienoyl-CoA + H2O <=> 3-Hydroxy-2,6-dimethyl-5-methylene-heptanoyl-CoA (R06411, EC 4.2.1.17). Catalysed by enoyl-CoA hydratase: NCTC10437_01941, echA8_10, NCTC10437_03833, echA8_19; 3-hydroxyacyl-CoA dehydrogenase / enoyl-CoA hydratase / 3-hydroxybutyryl-CoA epimerase: fadJ.
trans-2-Methyl-5-isopropylhexa-2,5-dienoyl-CoA => 3-Hydroxy-2,6-dimethyl-5-methylene-heptanoyl-CoA. trans-2-Methyl-5-isopropylhexa-2,5-dienoyl-CoA + H2O <=> 3-Hydroxy-2,6-dimethyl-5-methylene-heptanoyl-CoA (R06412, EC 4.2.1.17). Catalysed by enoyl-CoA hydratase: NCTC10437_01941, echA8_10, NCTC10437_03833, echA8_19; 3-hydroxyacyl-CoA dehydrogenase / enoyl-CoA hydratase / 3-hydroxybutyryl-CoA epimerase: fadJ.
